One subsystem of EMBL GEMs Mycobacterium conspicuum DSM 44136, a genome-scale metabolic model of Mycobacterium conspicuum DSM 44136: 8 reactions and 3 genes.
The model file names no subsystems; reactions are grouped by the subsystem or pathway that their identifiers have in BiGG, VMH, KEGG or MetaCyc, so a group may be only a fragment of its pathway.

- H2O + Two linked disacharide pentapeptide and tripeptide murein units (uncrosslinked, middle of chain) → D-Alanine + Two linked disacharide tetrapeptide and tripeptide murein units (uncrosslinked, middle of chain) in the periplasm. Murein D,D-carboxypeptidase (murein5p3p) (periplasm) (EC 3.4.16.4), encoded by WP_085235334.1.
- 2 Undecaprenyl-diphospho-N-acetylmuramoyl-(N-acetylglucosamine)-L-ala-D-glu-meso-2,6-diaminopimeloyl-D-ala-D-ala [cytosol] → 2 H+ [cytosol] + 2 Undecaprenyl diphosphate [cytosol] + Two linked disacharide pentapeptide murein units (uncrosslinked, middle of chain) [periplasm]. Murein polymerizing transglycosylase, encoded by WP_085233847.1 or WP_085233901.1.
- Two linked disacharide pentapeptide murein units (uncrosslinked, middle of chain) → D-Alanine + Two disacharide linked murein units, pentapeptide crosslinked tetrapeptide (A2pm->D-ala) (middle of chain) in the periplasm. Murein crosslinking transpeptidase 1A:(A2pm->D-ala) (periplasm), encoded by WP_085233847.1.
- H2O + Two disacharide linked murein units, pentapeptide crosslinked tetrapeptide (A2pm->D-ala) (middle of chain) → D-Alanine + Two disacharide linked murein units, tetrapeptide corsslinked tetrapeptide (A2pm->D-ala) (middle of chain) in the periplasm. Murein D,D-carboxypeptidase (murein5px4p) (periplasm) (EC 3.4.16.4), encoded by WP_085235334.1.
- Two linked disacharide pentapeptide murein units (uncrosslinked, middle of chain) → D-Alanyl-D-alanine + Two disacharide linked murein units, pentapeptide corsslinked tripeptide (A2pm->A2pm) (middle of chain) in the periplasm. Murein crosslinking transpeptidase 1B:(A2pm->A2pm) (periplasm), encoded by WP_085233847.1.
- H2O + Two linked disacharide pentapeptide murein units (uncrosslinked, middle of chain) → D-Alanine + Two linked disacharide pentapeptide and tetrapeptide murein units (uncrosslinked, middle of chain) in the periplasm. Murein D,D-carboxypeptidase (murein5p5p) (periplasm) (EC 3.4.16.4), encoded by WP_085235334.1.
- H2O + Two linked disacharide pentapeptide and tetrapeptide murein units (uncrosslinked, middle of chain) → D-Alanine + Two linked disacharide tetrapeptide murein units (uncrosslinked, middle of chain) in the periplasm. Murein D,D-carboxypeptidase (murein5p4p) (periplasm) (EC 3.4.16.4), encoded by WP_085235334.1.
- H2O + Two linked disacharide tetrapeptide murein units (uncrosslinked, middle of chain) → D-Alanine + Two linked disacharide tetrapeptide and tripeptide murein units (uncrosslinked, middle of chain) in the periplasm. Murein L,D-carboxypeptidase (murein4p4p) (periplasm) (EC 3.4.17.13), no gene assigned.

Genes: WP_085233847.1, WP_085235334.1, WP_085233901.1

Subsystem: Murein Biosynthesis